L-tyrosine biosynthesis in Arthrobacter globiformis NBRC 12137

Class: Amino-acid biosynthesis. Proteins placed by automatic annotation (unreviewed entries).

Sub-pathway: (4-hydroxyphenyl)pyruvate from prephenate (NAD(+) route)
Step 1 of 1: prephenate dehydrogenase (EC 1.3.1.12). Genes: tyrA (ARGLB_051_01570, H0QMC3)
  prephenate + NAD(+) = 3-(4-hydroxyphenyl)pyruvate + CO2 + NADH [RHEA:13869]
